Aminoacyl-tRNA biosynthesis - Deinococcus taeanensis
KEGG pathway dtae00970
Organism: Deinococcus taeanensis (Prokaryotes > Bacteria > Deinococcota > Deinococcus)
Projected from a reference pathway through KEGG orthologs, so not all of it need apply to this organism.
Class: Genetic Information Processing > Translation

Reactions
  L-Asparaginyl-tRNA(Asn) => L-Aspartyl-tRNA(Asn). L-Asparaginyl-tRNA(Asn) + L-Glutamate + Orthophosphate + ADP <=> L-Aspartyl-tRNA(Asn) + L-Glutamine + ATP + H2O (R04212, EC 6.3.5.6). Catalysed by aspartyl-tRNA(Asn)/glutamyl-tRNA(Gln) amidotransferase subunit A: gatA (LAJ19_03645); aspartyl-tRNA(Asn)/glutamyl-tRNA(Gln) amidotransferase subunit B: gatB (LAJ19_10145); aspartyl-tRNA(Asn)/glutamyl-tRNA(Gln) amidotransferase subunit C: gatC (LAJ19_11100).
  Glutaminyl-tRNA => L-Glutamyl-tRNA(Gln). Glutaminyl-tRNA + L-Glutamate + Orthophosphate + ADP <=> L-Glutamyl-tRNA(Gln) + L-Glutamine + ATP + H2O (R03905, EC 6.3.5.7). Catalysed by aspartyl-tRNA(Asn)/glutamyl-tRNA(Gln) amidotransferase subunit A: gatA; aspartyl-tRNA(Asn)/glutamyl-tRNA(Gln) amidotransferase subunit B: gatB; aspartyl-tRNA(Asn)/glutamyl-tRNA(Gln) amidotransferase subunit C: gatC.
  L-Glutamate => L-Glutamyl-tRNA(Glu). tRNA(Glu) + L-Glutamate + ATP <=> L-Glutamyl-tRNA(Glu) + Diphosphate + AMP (R05578, EC 6.1.1.17). Catalysed by glutamyl-tRNA synthetase: gltX (LAJ19_02640), gluQRS (LAJ19_06265).

Other genes on the map
  LAJ19_00055: tRNA-Ala [K14218]
  LAJ19_02855: tRNA-Ala [K14218]
  LAJ19_08335: tRNA-Ala [K14218]
  LAJ19_01985: tRNA-Arg [K14219]
  LAJ19_03360: tRNA-Arg [K14219]
  LAJ19_10245: tRNA-Arg [K14219]
  LAJ19_13575: tRNA-Arg [K14219]
  LAJ19_10795: tRNA-Asn [K14220]
  LAJ19_12400: tRNA-Asp [K14221]
  LAJ19_12720: tRNA-Asp [K14221]
  LAJ19_03020: tRNA-Cys [K14222]
  LAJ19_00800: tRNA-Gly [K14225]
  LAJ19_09660: tRNA-Gly [K14225]
  LAJ19_13495: tRNA-Gly [K14225]
  LAJ19_10765: tRNA-His [K14226]
  LAJ19_09265: tRNA-Ile [K14227]
  LAJ19_00825: tRNA-Leu [K14228]
  LAJ19_10760: tRNA-Leu [K14228]
  LAJ19_00975: tRNA-Lys [K14229]
  LAJ19_04585: tRNA-Lys [K14229]
  LAJ19_08330: tRNA-Met [K14230]
  LAJ19_08385: tRNA-Ile [K14230]
  LAJ19_09405: tRNA-Met [K14230]
  LAJ19_12725: tRNA-Phe [K14231]
  LAJ19_06750: tRNA-Pro [K14232]
  LAJ19_01975: tRNA-Ser [K14233]
  LAJ19_02360: tRNA-Ser [K14233]
  LAJ19_03225: tRNA-Ser [K14233]
  LAJ19_09650: tRNA-Thr [K14234]
  LAJ19_09665: tRNA-Thr [K14234]
  LAJ19_11000: tRNA-Thr [K14234]
  LAJ19_00495: tRNA-Trp [K14235]
  LAJ19_09655: tRNA-Tyr [K14236]
  LAJ19_03025: tRNA-Val [K14237]
  LAJ19_05210: tRNA-Val [K14237]
  LAJ19_08380: tRNA-Val [K14237]
